A KEGG organism pathway
Organism: Salimicrobium jeotgali (Prokaryotes > Bacteria > Bacilli > Salimicrobium)
The steps and any description are KEGG's general ones. This genome's genes are matched to them by orthology.

[Reaction sequence 1]
1) L-Glutamate => N-Acetyl-L-glutamate. Acetyl-CoA + L-Glutamate <=> CoA + N-Acetyl-L-glutamate (R00259, EC 2.3.1.1). Catalysed by glutamate N-acetyltransferase / amino-acid N-acetyltransferase: AAV35_009600.
2) N-Acetyl-L-glutamate => N-Acetyl-L-glutamate 5-phosphate. ATP + N-Acetyl-L-glutamate <=> ADP + N-Acetyl-L-glutamate 5-phosphate (R02649, EC 2.7.2.8). Catalysed by acetylglutamate kinase: AAV35_009595.
3) N-Acetyl-L-glutamate 5-phosphate => N-Acetyl-L-glutamate 5-semialdehyde. N-Acetyl-L-glutamate 5-semialdehyde + Orthophosphate + NADP+ <=> N-Acetyl-L-glutamate 5-phosphate + NADPH + H+ (R03443, EC 1.2.1.38). Catalysed by N-acetyl-gamma-glutamyl-phosphate reductase: AAV35_009605.
4) N-Acetyl-L-glutamate 5-semialdehyde => N-Acetylornithine. N-Acetylornithine + 2-Oxoglutarate <=> N-Acetyl-L-glutamate 5-semialdehyde + L-Glutamate (R02283, EC 2.6.1.11). Catalysed by acetylornithine/N-succinyldiaminopimelate aminotransferase: AAV35_009590.
5) N-Acetylornithine <=> L-Ornithine. N-Acetylornithine + L-Glutamate <=> L-Ornithine + N-Acetyl-L-glutamate (R02282, EC 2.3.1.35). Catalysed by glutamate N-acetyltransferase / amino-acid N-acetyltransferase: AAV35_009600.

[Reaction sequence 2]
1) Carbamoyl phosphate + L-Ornithine => L-Citrulline. Carbamoyl phosphate + L-Ornithine <=> Orthophosphate + L-Citrulline (R01398, EC 2.1.3.3). Catalysed by ornithine carbamoyltransferase: AAV35_001560.
2) L-Citrulline + L-Aspartate => N-(L-Arginino)succinate. ATP + L-Citrulline + L-Aspartate <=> AMP + Diphosphate + N-(L-Arginino)succinate (R01954, EC 6.3.4.5). Catalysed by argininosuccinate synthase: AAV35_010070.
3) N-(L-Arginino)succinate => L-Arginine + Fumarate. N-(L-Arginino)succinate <=> Fumarate + L-Arginine (R01086, EC 4.3.2.1). Catalysed by argininosuccinate lyase: AAV35_010065.

[Reaction sequence 3 (genes listed for only part of it)]
1) Ammonia => L-Glutamine. ATP + L-Glutamate + Ammonia <=> ADP + Orthophosphate + L-Glutamine (R00253, EC 6.3.1.2). Catalysed by glutamine synthetase: AAV35_006710.
2) L-Glutamine => Carbamoyl phosphate. 2 ATP + L-Glutamine + HCO3- + H2O <=> 2 ADP + Orthophosphate + L-Glutamate + Carbamoyl phosphate (R00575, EC 6.3.5.5). Catalysed by carbamoyl-phosphate synthase large subunit: AAV35_001555, AAV35_002525, AAV35_007385; carbamoyl-phosphate synthase small subunit: AAV35_001550, AAV35_007390.
3) Carbamoyl phosphate => L-Citrulline. Reaction R01398 (AAV35_001560), as in step 1 of reaction sequence 2.
4) L-Citrulline => N-(L-Arginino)succinate. Reaction R01954 (AAV35_010070), as in step 2 of reaction sequence 2.
5) N-(L-Arginino)succinate => L-Arginine. Reaction R01086 (AAV35_010065), as in step 3 of reaction sequence 2.
6) L-Arginine => CO2 + Ammonia. Reaction R13308. No gene is listed for this step.

[Further reactions]
  L-Arginine => L-Ornithine + Urea. L-Arginine + H2O <=> L-Ornithine + Urea (R00551, EC 3.5.3.1). Catalysed by arginase: AAV35_012380.
  L-Glutamate <=> Ammonia. L-Glutamate + NAD+ + H2O <=> 2-Oxoglutarate + Ammonia + NADH + H+ (R00243, EC 1.4.1.2). Catalysed by glutamate dehydrogenase: AAV35_006040.
  L-Glutamate <=> Ammonia. L-Glutamate + NADP+ + H2O <=> 2-Oxoglutarate + Ammonia + NADPH + H+ (R00248, EC 1.4.1.4). Catalysed by glutamate dehydrogenase (NADP+): AAV35_002805.
  L-Arginine <=> L-Citrulline. 2 L-Arginine + 3 Reduced flavodoxin + 4 Oxygen <=> 2 L-Citrulline + 2 Nitric oxide + 3 Oxidized flavodoxin + 4 H2O (R11711, EC 1.14.14.47). Catalysed by nitric-oxide synthase, bacterial: AAV35_008390.
  L-Glutamine => Ammonia. L-Glutamine + H2O <=> L-Glutamate + Ammonia (R00256, EC 3.5.1.2, 6.3.5.5). Catalysed by carbamoyl-phosphate synthase large subunit: AAV35_001555, AAV35_002525, AAV35_007385; carbamoyl-phosphate synthase small subunit: AAV35_001550, AAV35_007390; phosphoribosylformylglycinamidine synthase subunit PurQ / glutaminase: AAV35_010685.
  2-Oxoglutarate => L-Glutamate. L-Aspartate + 2-Oxoglutarate <=> Oxaloacetate + L-Glutamate (R00355, EC 2.6.1.1). Catalysed by aspartate aminotransferase: AAV35_006245.

[Other genes on the map]
  AAV35_012105: glutaminase

The pathway described above: Arginine biosynthesis - Salimicrobium jeotgali
KEGG pathway sje00220
Class: Metabolism > Amino acid metabolism

[Modules complete in this genome]
  Ornithine biosynthesis, glutamate => ornithine (M00028)
  Arginine biosynthesis, ornithine => arginine (M00844)
